A KEGG organism pathway
Organism: Lysobacter soli (Prokaryotes > Bacteria > other Gammaproteobacteria > Lysobacter)
Genes are placed on KEGG's reference pathway by orthology. The organism may not use every step.

## Reaction sequence 1
1. 5-Phospho-alpha-D-ribose 1-diphosphate <=> 1-(5-Phospho-D-ribosyl)-ATP. 1-(5-Phospho-D-ribosyl)-ATP + Diphosphate <=> ATP + 5-Phospho-alpha-D-ribose 1-diphosphate (R01071, EC 2.4.2.17). Catalysed by ATP phosphoribosyltransferase: GOY17_12090.
2. 1-(5-Phospho-D-ribosyl)-ATP => Phosphoribosyl-AMP. 1-(5-Phospho-D-ribosyl)-ATP + H2O <=> Phosphoribosyl-AMP + Diphosphate (R04035, EC 3.6.1.31). Catalysed by phosphoribosyl-AMP cyclohydrolase / phosphoribosyl-ATP pyrophosphohydrolase: GOY17_12055.
3. Phosphoribosyl-AMP => 5-(5-Phospho-D-ribosylaminoformimino)-1-(5-phosphoribosyl)-imidazole-4-carboxamide. Phosphoribosyl-AMP + H2O <=> 5-(5-Phospho-D-ribosylaminoformimino)-1-(5-phosphoribosyl)-imidazole-4-carboxamide (R04037, EC 3.5.4.19). Catalysed by phosphoribosyl-AMP cyclohydrolase / phosphoribosyl-ATP pyrophosphohydrolase: GOY17_12055.
4. 5-(5-Phospho-D-ribosylaminoformimino)-1-(5-phosphoribosyl)-imidazole-4-carboxamide <=> N-(5'-Phospho-D-1'-ribulosylformimino)-5-amino-1-(5''-phospho-D-ribosyl)-4-imidazolecarboxamide (R04640, EC 5.3.1.16). Catalysed by phosphoribosylformimino-5-aminoimidazole carboxamide ribotide isomerase: hisA (GOY17_12065).
5. N-(5'-Phospho-D-1'-ribulosylformimino)-5-amino-1-(5''-phospho-D-ribosyl)-4-imidazolecarboxamide => D-erythro-1-(Imidazol-4-yl)glycerol 3-phosphate. N-(5'-Phospho-D-1'-ribulosylformimino)-5-amino-1-(5''-phospho-D-ribosyl)-4-imidazolecarboxamide + L-Glutamine <=> D-erythro-1-(Imidazol-4-yl)glycerol 3-phosphate + 1-(5'-Phosphoribosyl)-5-amino-4-imidazolecarboxamide + L-Glutamate (R04558, EC 4.3.2.10). Catalysed by imidazole glycerol-phosphate synthase subunit HisF: hisF (GOY17_12060); imidazole glycerol-phosphate synthase subunit HisH: hisH (GOY17_12070).
6. D-erythro-1-(Imidazol-4-yl)glycerol 3-phosphate => 3-(Imidazol-4-yl)-2-oxopropyl phosphate. D-erythro-1-(Imidazol-4-yl)glycerol 3-phosphate <=> 3-(Imidazol-4-yl)-2-oxopropyl phosphate + H2O (R03457, EC 4.2.1.19). Catalysed by imidazoleglycerol-phosphate dehydratase / histidinol-phosphatase: hisB (GOY17_12075).
7. 3-(Imidazol-4-yl)-2-oxopropyl phosphate <=> L-Histidinol phosphate. L-Histidinol phosphate + 2-Oxoglutarate <=> 3-(Imidazol-4-yl)-2-oxopropyl phosphate + L-Glutamate (R03243, EC 2.6.1.9). Catalysed by histidinol-phosphate aminotransferase: GOY17_11035, GOY17_12080.
8. L-Histidinol phosphate => L-Histidinol. L-Histidinol phosphate + H2O <=> L-Histidinol + Orthophosphate (R03013, EC 3.1.3.15). Catalysed by imidazoleglycerol-phosphate dehydratase / histidinol-phosphatase: hisB.
9. L-Histidinol => L-Histidinal. L-Histidinol + NAD+ <=> L-Histidinal + NADH + H+ (R03012, EC 1.1.1.23). Catalysed by histidinol dehydrogenase: hisD (GOY17_12085).
10. L-Histidinal => L-Histidine. L-Histidinal + H2O + NAD+ <=> L-Histidine + NADH + H+ (R01163, EC 1.1.1.23). Catalysed by histidinol dehydrogenase: hisD.

## Reaction sequence 2
1. L-Histidine => Urocanate. L-Histidine <=> Urocanate + Ammonia (R01168, EC 4.3.1.3). Catalysed by histidine ammonia-lyase: GOY17_12105.
2. Urocanate => 4-Imidazolone-5-propanoate. 4-Imidazolone-5-propanoate <=> Urocanate + H2O (R02914, EC 4.2.1.49). Catalysed by urocanate hydratase: hutU (GOY17_05440).
3. 4-Imidazolone-5-propanoate => N-Formimino-L-glutamate. 4-Imidazolone-5-propanoate + H2O <=> N-Formimino-L-glutamate (R02288, EC 3.5.2.7). Catalysed by imidazolonepropionase: GOY17_05395.
4. N-Formimino-L-glutamate => N-Formyl-L-glutamate. N-Formimino-L-glutamate + H2O <=> N-Formyl-L-glutamate + Ammonia (R02286, EC 3.5.3.13). Catalysed by formimidoylglutamate deiminase: GOY17_05400.
5. N-Formyl-L-glutamate => L-Glutamate. N-Formyl-L-glutamate + H2O <=> Formate + L-Glutamate (R00525, EC 3.5.1.68). Catalysed by N-formylglutamate deformylase: hutG (GOY17_05570).

## Further reactions
L-Glutamate + L-Cysteine => gamma-L-Glutamyl-L-cysteine. ATP + L-Glutamate + L-Cysteine <=> ADP + Orthophosphate + gamma-L-Glutamyl-L-cysteine (R00894, EC 6.3.2.2). Catalysed by glutamate---cysteine ligase: GOY17_17485.

## Compounds on the reference map, across all species
L-Glutamate; 2-Oxoglutarate; L-Aspartate; L-Cysteine; 5-Phospho-alpha-D-ribose 1-diphosphate; L-Histidine; Carnosine; Histamine; N-Formimino-L-glutamate; gamma-L-Glutamyl-L-cysteine; Urocanate; L-Histidinol; N-Formyl-L-aspartate; N-Formyl-L-glutamate; L-Histidinol phosphate; N(pi)-Methyl-L-histidine; beta-Alanyl-N(pi)-methyl-L-histidine; 3-(Imidazol-4-yl)-2-oxopropyl phosphate; L-Histidinal; 1-(5-Phospho-D-ribosyl)-ATP; Phosphoribosyl-AMP; Imidazole-4-acetate; Imidazol-5-yl-pyruvate; N-Formimino-L-aspartate; 4-Imidazolone-5-propanoate; 1-(5-Phosphoribosyl)imidazole-4-acetate; D-erythro-1-(Imidazol-4-yl)glycerol 3-phosphate; 1-(5'-Phosphoribosyl)-5-amino-4-imidazolecarboxamide; 5-(5-Phospho-D-ribosylaminoformimino)-1-(5-phosphoribosyl)-imidazole-4-carboxamide; N-(5'-Phospho-D-1'-ribulosylformimino)-5-amino-1-(5''-phospho-D-ribosyl)-4-imidazolecarboxamide; N-Methylhistamine; Imidazole-4-acetaldehyde; (1-Ribosylimidazole)-4-acetate; 4-Imidazolone-5-acetate; 4-(beta-Acetylaminoethyl)imidazole; Hydantoin-5-propionate; Imidazole lactate; Ergothioneine; Thiourocanic acid; 4-Oxoglutaramate; Hercynine; Methylimidazole acetaldehyde; Methylimidazoleacetic acid; N-Carbamyl-L-glutamate; Isoglutamine; Formylisoglutamine; Dihydrourocanate; S-(Hercyn-2-yl)-L-cysteine S-oxide; gamma-L-Glutamyl-S-(hercyn-2-yl)-L-cysteine S-oxide

This pathway is Histidine metabolism - Lysobacter soli.
KEGG pathway lsol00340
Class: Metabolism > Amino acid metabolism

## Modules complete in this genome
Histidine biosynthesis, PRPP => histidine (M00026)
Histidine degradation, histidine => N-formiminoglutamate => glutamate (M00045)

## Related pathways
Pentose phosphate pathway; Purine metabolism; Alanine, aspartate and glutamate metabolism
